MapMan bin: Lipid metabolism > fatty acid metabolism > plastidial fatty acid synthase (ptFAS) system > termination of fatty acid chains > oleoyl-ACP thioesterase (FATA)
Species: Chenopodium quinoa
Database: MapMan bin assignment (MapMan store resource 546)
Identifier: 5.1.4.7.1
Parent bin: Lipid metabolism > fatty acid metabolism > plastidial fatty acid synthase (ptFAS) system > termination of fatty acid chains

Genes assigned to this bin (2):
- aur62001130-ra
- aur62016551-ra
